# Protein modification > phosphorylation

Organism: Carica papaya
Source: MapMan bin assignment (PLAZA 5.0)

Protein modification > phosphorylation > TKL protein kinase superfamily (336):
Cpa.g.c26638.4, Cpa.g.c30749, Cpa.g.c30789.1, Cpa.g.c31534, Cpa.g.c32448, Cpa.g.c36792, Cpa.g.c40487, Cpa.g.sc0.109, Cpa.g.sc0.28, Cpa.g.sc1.349, Cpa.g.sc1.411, Cpa.g.sc1.436, Cpa.g.sc10.117, Cpa.g.sc10.13, Cpa.g.sc102.4, Cpa.g.sc103.27, Cpa.g.sc104.33, Cpa.g.sc106.110, Cpa.g.sc106.88, Cpa.g.sc107.102, Cpa.g.sc107.30, Cpa.g.sc107.75, Cpa.g.sc107.87, Cpa.g.sc108.37, Cpa.g.sc11.32,
Cpa.g.sc11.7, Cpa.g.sc110.2, Cpa.g.sc112.36, Cpa.g.sc112.63, Cpa.g.sc112.9, Cpa.g.sc112.96, Cpa.g.sc114.54, Cpa.g.sc114.61, Cpa.g.sc115.23, Cpa.g.sc115.25, Cpa.g.sc116.32, Cpa.g.sc116.64, Cpa.g.sc116.87, Cpa.g.sc119.34, Cpa.g.sc119.61, Cpa.g.sc12.102, Cpa.g.sc12.115, Cpa.g.sc12.3, Cpa.g.sc12.4, Cpa.g.sc12.56, Cpa.g.sc12.8, Cpa.g.sc120.40, Cpa.g.sc122.25, Cpa.g.sc122.29, Cpa.g.sc124.16,
Cpa.g.sc124.19, Cpa.g.sc124.40, Cpa.g.sc124.53, Cpa.g.sc126.17, Cpa.g.sc128.50, Cpa.g.sc129.10, Cpa.g.sc129.11, Cpa.g.sc129.40, Cpa.g.sc129.9, Cpa.g.sc13.146, Cpa.g.sc13.266, Cpa.g.sc13.270, Cpa.g.sc13.290, Cpa.g.sc13.298, Cpa.g.sc130.2, Cpa.g.sc131.45, Cpa.g.sc131.53, Cpa.g.sc1348.2, Cpa.g.sc139.22, Cpa.g.sc139.31, Cpa.g.sc14.179, Cpa.g.sc14.200, Cpa.g.sc14.245, Cpa.g.sc14.42, Cpa.g.sc140.25,
Cpa.g.sc140.42, Cpa.g.sc146.30, Cpa.g.sc146.31, Cpa.g.sc1461.2, Cpa.g.sc148.10, Cpa.g.sc148.11, Cpa.g.sc148.7, Cpa.g.sc148.9, Cpa.g.sc15.133, Cpa.g.sc15.61, Cpa.g.sc152.51, Cpa.g.sc153.18, Cpa.g.sc157.31, Cpa.g.sc158.8, Cpa.g.sc159.21, Cpa.g.sc16.130, Cpa.g.sc16.136, Cpa.g.sc16.81, Cpa.g.sc160.7, Cpa.g.sc161.23, Cpa.g.sc165.51, Cpa.g.sc165.52, Cpa.g.sc166.36, Cpa.g.sc17.226, Cpa.g.sc17.28,
Cpa.g.sc170.41, Cpa.g.sc171.32, Cpa.g.sc1732.2, Cpa.g.sc174.10, Cpa.g.sc176.28, Cpa.g.sc176.29, Cpa.g.sc177.22, Cpa.g.sc179.45, Cpa.g.sc18.157, Cpa.g.sc18.242, Cpa.g.sc18.60, Cpa.g.sc1805.1, Cpa.g.sc183.21, Cpa.g.sc183.25, Cpa.g.sc184.19, Cpa.g.sc1872.1, Cpa.g.sc188.1, Cpa.g.sc19.118, Cpa.g.sc19.143, Cpa.g.sc19.169, Cpa.g.sc19.172, Cpa.g.sc19.192, Cpa.g.sc19.265, Cpa.g.sc19.266, Cpa.g.sc19.54,
Cpa.g.sc199.7, Cpa.g.sc2.107, Cpa.g.sc2.117, Cpa.g.sc2.144, Cpa.g.sc2.270, Cpa.g.sc2.392, Cpa.g.sc2.62, Cpa.g.sc20.127, Cpa.g.sc20.220, Cpa.g.sc20.68, Cpa.g.sc202.8, Cpa.g.sc207.19, Cpa.g.sc21.142, Cpa.g.sc21.144, Cpa.g.sc21.178, Cpa.g.sc217.2, Cpa.g.sc217.9, Cpa.g.sc220.14, Cpa.g.sc2228.3, Cpa.g.sc228.2, Cpa.g.sc229.12, Cpa.g.sc229.16, Cpa.g.sc229.9, Cpa.g.sc23.170, Cpa.g.sc23.99,
Cpa.g.sc25.145, Cpa.g.sc25.84, Cpa.g.sc250.15, Cpa.g.sc252.1, Cpa.g.sc254.4, Cpa.g.sc258.2, Cpa.g.sc26.113, Cpa.g.sc26.183, Cpa.g.sc26.184, Cpa.g.sc26.215, Cpa.g.sc26.301, Cpa.g.sc26.309, Cpa.g.sc2692.2, Cpa.g.sc27.166, Cpa.g.sc27.167, Cpa.g.sc27.171, Cpa.g.sc27.179, Cpa.g.sc27.32, Cpa.g.sc27.34, Cpa.g.sc27.94, Cpa.g.sc28.11, Cpa.g.sc28.131, Cpa.g.sc29.57, Cpa.g.sc29.92, Cpa.g.sc2911.1,
Cpa.g.sc3.175, Cpa.g.sc3.259, Cpa.g.sc3.281, Cpa.g.sc3.332, Cpa.g.sc3.371, Cpa.g.sc3.411, Cpa.g.sc3.474, Cpa.g.sc30.63, Cpa.g.sc30.81, Cpa.g.sc31.101, Cpa.g.sc311.8, Cpa.g.sc33.163, Cpa.g.sc34.117, Cpa.g.sc34.177, Cpa.g.sc34.216, Cpa.g.sc34.25, Cpa.g.sc34.29, Cpa.g.sc34.50, Cpa.g.sc34.57, Cpa.g.sc36.97, Cpa.g.sc37.139, Cpa.g.sc37.35, Cpa.g.sc37.65, Cpa.g.sc386.3, Cpa.g.sc386.6,
Cpa.g.sc39.50, Cpa.g.sc4.182, Cpa.g.sc4.22, Cpa.g.sc40.82, Cpa.g.sc41.17, Cpa.g.sc41.67, Cpa.g.sc42.136, Cpa.g.sc42.48, Cpa.g.sc43.22, Cpa.g.sc46.193, Cpa.g.sc46.36, Cpa.g.sc46.87, Cpa.g.sc46.97, Cpa.g.sc48.129, Cpa.g.sc49.35, Cpa.g.sc49.42, Cpa.g.sc49.49, Cpa.g.sc49.85, Cpa.g.sc5.100, Cpa.g.sc5.119, Cpa.g.sc5.235, Cpa.g.sc5.258, Cpa.g.sc5.275, Cpa.g.sc5.291, Cpa.g.sc5.313,
Cpa.g.sc5.78, Cpa.g.sc50.97, Cpa.g.sc51.8, Cpa.g.sc519.5, Cpa.g.sc52.167, Cpa.g.sc523.3, Cpa.g.sc53.102, Cpa.g.sc53.14, Cpa.g.sc53.67, Cpa.g.sc53.96, Cpa.g.sc532.2, Cpa.g.sc54.61, Cpa.g.sc544.1, Cpa.g.sc55.14, Cpa.g.sc56.43, Cpa.g.sc56.77, Cpa.g.sc578.1, Cpa.g.sc58.62, Cpa.g.sc59.80, Cpa.g.sc59.90, Cpa.g.sc59.95, Cpa.g.sc596.1, Cpa.g.sc6.100, Cpa.g.sc6.224, Cpa.g.sc6.324,
Cpa.g.sc6.345, Cpa.g.sc6.418, Cpa.g.sc617.4, Cpa.g.sc62.139, Cpa.g.sc62.146, Cpa.g.sc62.155, Cpa.g.sc64.142, Cpa.g.sc64.160, Cpa.g.sc64.161, Cpa.g.sc64.22, Cpa.g.sc64.26, Cpa.g.sc65.11, Cpa.g.sc65.54, Cpa.g.sc65.58, Cpa.g.sc65.8, Cpa.g.sc66.110, Cpa.g.sc66.111, Cpa.g.sc66.123, Cpa.g.sc688.1, Cpa.g.sc69.26, Cpa.g.sc69.51, Cpa.g.sc69.77, Cpa.g.sc69.83, Cpa.g.sc69.84, Cpa.g.sc7.107,
Cpa.g.sc7.154, Cpa.g.sc7.79, Cpa.g.sc7.85, Cpa.g.sc70.109, Cpa.g.sc70.4, Cpa.g.sc70.56, Cpa.g.sc72.20, Cpa.g.sc72.62, Cpa.g.sc74.41, Cpa.g.sc74.73, Cpa.g.sc748.4, Cpa.g.sc75.106, Cpa.g.sc75.62, Cpa.g.sc75.69, Cpa.g.sc754.2, Cpa.g.sc76.9, Cpa.g.sc77.35, Cpa.g.sc77.40, Cpa.g.sc77.43, Cpa.g.sc77.71, Cpa.g.sc78.19, Cpa.g.sc78.22, Cpa.g.sc8.151, Cpa.g.sc8.164, Cpa.g.sc8.179,
Cpa.g.sc8.184, Cpa.g.sc8.186, Cpa.g.sc8.243, Cpa.g.sc8.245, Cpa.g.sc801.4, Cpa.g.sc81.138, Cpa.g.sc81.139, Cpa.g.sc81.14, Cpa.g.sc81.18, Cpa.g.sc81.19, Cpa.g.sc81.20, Cpa.g.sc81.21, Cpa.g.sc81.8, Cpa.g.sc84.122, Cpa.g.sc85.116, Cpa.g.sc85.52, Cpa.g.sc85.86, Cpa.g.sc86.14, Cpa.g.sc86.74, Cpa.g.sc87.30, Cpa.g.sc87.65, Cpa.g.sc9.138, Cpa.g.sc9.282, Cpa.g.sc9.52, Cpa.g.sc9.58,
Cpa.g.sc92.1, Cpa.g.sc92.26, Cpa.g.sc92.45, Cpa.g.sc938.2, Cpa.g.sc95.45, Cpa.g.sc95.68, Cpa.g.sc95.77, Cpa.g.sc95.78, Cpa.g.sc97.32, Cpa.g.sc97.92, Cpa.g.sc99.58

Protein modification > phosphorylation > protein kinase (CDC7) (1):
- Cpa.g.sc42.59

Protein modification > phosphorylation > protein kinase (Haspin) (1):
- Cpa.g.sc48.218

Protein modification > phosphorylation > bifunctional protein kinase and mRNA endoribonuclease (IRE) (2):
Cpa.g.sc6.359, Cpa.g.sc26.160

Protein modification > phosphorylation > protein kinase (NAK) (2):
- Cpa.g.sc2452.1
- Cpa.g.sc189.30

Protein modification > phosphorylation > protein kinase (NEK) (5):
- Cpa.g.sc85.129
- Cpa.g.sc117.74
- Cpa.g.sc754.4
- Cpa.g.sc84.79
- Cpa.g.sc52.109

Protein modification > phosphorylation > protein kinase (SCY1) (1):
- Cpa.g.sc21.95

Protein modification > phosphorylation > protein kinase (TTK) (1):
Cpa.g.sc36.11

Protein modification > phosphorylation > protein kinase (ULK) (4):
Cpa.g.c41347, Cpa.g.sc794.3, Cpa.g.sc16.105, Cpa.g.sc56.42

Protein modification > phosphorylation > protein kinase (VPS15) (1):
- Cpa.g.sc78.25

Protein modification > phosphorylation > protein kinase (WEE) (1):
Cpa.g.sc9.197

Protein modification > phosphorylation > STE protein kinase superfamily (34):
Cpa.g.sc96.64, Cpa.g.sc42.155, Cpa.g.sc86.36, Cpa.g.sc6.389, Cpa.g.sc44.103, Cpa.g.sc152.34, Cpa.g.sc167.18, Cpa.g.sc2.432, Cpa.g.sc42.106, Cpa.g.sc48.46, Cpa.g.sc26.93, Cpa.g.sc159.14, Cpa.g.sc12.198, Cpa.g.sc2253.1, Cpa.g.sc51.18, Cpa.g.sc44.102, Cpa.g.sc87.101, Cpa.g.sc64.10, Cpa.g.sc175.8, Cpa.g.sc44.101, Cpa.g.sc58.114, Cpa.g.c46236, Cpa.g.sc55.140, Cpa.g.sc3.358, Cpa.g.sc888.1,
Cpa.g.sc1155.2, Cpa.g.sc78.31, Cpa.g.sc44.104, Cpa.g.sc44.100, Cpa.g.sc175.20, Cpa.g.sc69.49, Cpa.g.sc108.63, Cpa.g.c29430.1, Cpa.g.sc371.4

Protein modification > phosphorylation > protein kinase (TLK) (1):
Cpa.g.sc103.54

Protein modification > phosphorylation > atypical protein kinase (RIO) (2):
Cpa.g.sc9.237, Cpa.g.sc250.13

Protein modification > phosphorylation > atypical protein kinase (ABC1) (15):
- Cpa.g.sc12.21
- Cpa.g.sc178.12
- Cpa.g.sc19.178
- Cpa.g.sc19.40
- Cpa.g.sc211.32
- Cpa.g.sc211.33
- Cpa.g.sc26.139
- Cpa.g.sc27.136
- Cpa.g.sc31.31
- Cpa.g.sc328.6
- Cpa.g.sc40.20
- Cpa.g.sc53.63
- Cpa.g.sc57.41
- Cpa.g.sc59.106
- Cpa.g.sc905.1

Protein modification > phosphorylation > bifunctional cGMP-dependent protein kinase and phosphatase (PKG) (1):
- Cpa.g.sc40.28

Protein modification > phosphorylation > protein tyrosine phosphatase (PTP) superfamily (5):
Cpa.g.sc1741.1, Cpa.g.sc64.134, Cpa.g.sc152.60, Cpa.g.sc132.28, Cpa.g.sc64.48

Protein modification > phosphorylation > protein serine/threonine phosphatase superfamily (71):
Cpa.g.sc46.81 Cpa.g.sc1.195 Cpa.g.sc14.235 Cpa.g.sc80.89 Cpa.g.sc162.34 Cpa.g.sc9.374 Cpa.g.sc91.80 Cpa.g.sc25.85 Cpa.g.sc9.147 Cpa.g.sc6.361 Cpa.g.sc34.127 Cpa.g.sc83.74 Cpa.g.sc50.66 Cpa.g.sc576.1 Cpa.g.sc10.55 Cpa.g.sc132.7 Cpa.g.sc103.18 Cpa.g.sc9.376 Cpa.g.sc2.433 Cpa.g.sc131.38 Cpa.g.sc53.151 Cpa.g.sc103.16 Cpa.g.sc48.122 Cpa.g.sc19.272 Cpa.g.sc85.31
Cpa.g.sc81.60 Cpa.g.sc165.25 Cpa.g.sc39.17 Cpa.g.sc20.105 Cpa.g.sc9.48 Cpa.g.sc65.55 Cpa.g.c27379.1 Cpa.g.sc21.86 Cpa.g.sc1.296 Cpa.g.sc6.56 Cpa.g.sc148.21 Cpa.g.sc7.147 Cpa.g.sc19.262 Cpa.g.sc12.47 Cpa.g.sc3.62 Cpa.g.sc40.22 Cpa.g.sc39.77 Cpa.g.sc50.146 Cpa.g.sc9.91 Cpa.g.sc85.65 Cpa.g.sc44.70 Cpa.g.sc200.4 Cpa.g.sc48.102 Cpa.g.sc254.2 Cpa.g.c35224
Cpa.g.sc33.38 Cpa.g.sc52.114 Cpa.g.sc81.156 Cpa.g.sc16.166 Cpa.g.sc81.90 Cpa.g.sc7.191 Cpa.g.sc13.7 Cpa.g.sc6.351 Cpa.g.sc91.12 Cpa.g.sc2.360 Cpa.g.sc92.101 Cpa.g.sc146.64 Cpa.g.sc19.159 Cpa.g.sc49.4 Cpa.g.sc86.5 Cpa.g.sc37.22 Cpa.g.sc119.77 Cpa.g.sc9.90 Cpa.g.sc166.38 Cpa.g.sc306.9 Cpa.g.sc5.245

Protein modification > phosphorylation > protein aspartate phosphatase superfamily (17):
- Cpa.g.c35379
- Cpa.g.sc12.165
- Cpa.g.sc12.167
- Cpa.g.sc124.11
- Cpa.g.sc14.191
- Cpa.g.sc163.16
- Cpa.g.sc163.17
- Cpa.g.sc17.121
- Cpa.g.sc19.171
- Cpa.g.sc27.71
- Cpa.g.sc27.72
- Cpa.g.sc38.29
- Cpa.g.sc5.90
- Cpa.g.sc5.91
- Cpa.g.sc5.93
- Cpa.g.sc71.65
- Cpa.g.sc94.66

Protein modification > phosphorylation > protein dual-specifity phosphatase families (4):
- Cpa.g.sc132.48
- Cpa.g.sc16.19
- Cpa.g.sc4.108
- Cpa.g.sc92.80

Protein modification > phosphorylation > CMGC protein kinase superfamily (60):
Cpa.g.c34510, Cpa.g.sc205.9, Cpa.g.sc7.121, Cpa.g.sc50.81, Cpa.g.sc1878.1, Cpa.g.sc184.17, Cpa.g.sc1.186, Cpa.g.sc21.110, Cpa.g.sc139.35, Cpa.g.c24967.3, Cpa.g.sc49.80, Cpa.g.sc43.33, Cpa.g.sc13.152, Cpa.g.sc23.77, Cpa.g.sc72.55, Cpa.g.sc48.208, Cpa.g.sc213.10, Cpa.g.sc16.114, Cpa.g.sc86.72, Cpa.g.sc4.126, Cpa.g.c31068.2, Cpa.g.sc6.47, Cpa.g.sc159.8, Cpa.g.c29215, Cpa.g.sc13.11,
Cpa.g.c32989, Cpa.g.sc5.108, Cpa.g.sc386.4, Cpa.g.sc138.47, Cpa.g.sc8.120, Cpa.g.sc34.212, Cpa.g.sc96.33, Cpa.g.sc6.174, Cpa.g.sc47.32, Cpa.g.sc21.61, Cpa.g.sc52.160, Cpa.g.sc113.21, Cpa.g.sc1253.1, Cpa.g.sc113.31, Cpa.g.sc7.120, Cpa.g.sc24.36, Cpa.g.sc98.67, Cpa.g.sc19.170, Cpa.g.sc170.18, Cpa.g.sc6.365, Cpa.g.sc6.35, Cpa.g.sc50.30, Cpa.g.sc343.2, Cpa.g.sc1.223, Cpa.g.sc2858.1,
Cpa.g.sc3.443, Cpa.g.sc139.47, Cpa.g.c28523.3, Cpa.g.sc98.66, Cpa.g.sc65.147, Cpa.g.sc13.13, Cpa.g.sc13.9, Cpa.g.sc213.12, Cpa.g.sc733.2, Cpa.g.sc13.302

Protein modification > phosphorylation > CK protein kinase superfamily (9):
Cpa.g.sc28.150, Cpa.g.sc44.44, Cpa.g.sc40.23, Cpa.g.sc25.78, Cpa.g.sc119.90, Cpa.g.sc51.113, Cpa.g.sc165.23, Cpa.g.sc7.204, Cpa.g.sc109.9

Protein modification > phosphorylation > CAMK protein kinase superfamily (50):
Cpa.g.c33100, Cpa.g.c42087, Cpa.g.sc103.105, Cpa.g.sc11.131, Cpa.g.sc118.28, Cpa.g.sc12.305, Cpa.g.sc122.15, Cpa.g.sc127.24, Cpa.g.sc1289.1, Cpa.g.sc13.126, Cpa.g.sc136.29, Cpa.g.sc138.19, Cpa.g.sc14.127, Cpa.g.sc144.3, Cpa.g.sc146.21, Cpa.g.sc152.12, Cpa.g.sc157.56, Cpa.g.sc16.154, Cpa.g.sc162.35, Cpa.g.sc17.194, Cpa.g.sc177.4, Cpa.g.sc183.19, Cpa.g.sc2.321, Cpa.g.sc2.325, Cpa.g.sc216.16,
Cpa.g.sc222.14, Cpa.g.sc222.24, Cpa.g.sc26.269, Cpa.g.sc27.236, Cpa.g.sc29.10, Cpa.g.sc3.143, Cpa.g.sc33.122, Cpa.g.sc34.219, Cpa.g.sc36.167, Cpa.g.sc36.200, Cpa.g.sc44.66, Cpa.g.sc46.10, Cpa.g.sc48.71, Cpa.g.sc55.80, Cpa.g.sc58.10, Cpa.g.sc6.383, Cpa.g.sc60.3, Cpa.g.sc62.39, Cpa.g.sc62.55, Cpa.g.sc7.83, Cpa.g.sc7.84, Cpa.g.sc84.46, Cpa.g.sc92.31, Cpa.g.sc92.82, Cpa.g.sc95.74

Protein modification > phosphorylation > AGC protein kinase superfamily (21):
- Cpa.g.sc678.1
- Cpa.g.sc49.23
- Cpa.g.sc139.19
- Cpa.g.sc128.64
- Cpa.g.sc7.126
- Cpa.g.sc108.70
- Cpa.g.sc229.7
- Cpa.g.sc1116.1
- Cpa.g.sc3.296
- Cpa.g.sc86.71
- Cpa.g.sc75.60
- Cpa.g.sc12.125
- Cpa.g.sc47.75
- Cpa.g.sc84.83
- Cpa.g.sc8.94
- Cpa.g.sc406.3
- Cpa.g.sc3.373
- Cpa.g.sc28.123
- Cpa.g.sc165.21
- Cpa.g.sc3.372
- Cpa.g.sc14.59

Protein modification > phosphorylation > protein kinase (Aurora) (2):
- Cpa.g.sc18.142
- Cpa.g.sc1868.3

Protein modification > phosphorylation > protein kinase (BUB) (1):
Cpa.g.sc83.67

Protein modification > phosphorylation > protein kinase (BUD32) (1):
- Cpa.g.sc41.63

Identifier: 18.4
Parent bin: Protein modification
Child terms with annotated genes: Protein modification > phosphorylation > TKL protein kinase superfamily (336); Protein modification > phosphorylation > protein kinase (CDC7) (1); Protein modification > phosphorylation > protein kinase (Haspin) (1); Protein modification > phosphorylation > bifunctional protein kinase and mRNA endoribonuclease (IRE) (2); Protein modification > phosphorylation > protein kinase (NAK) (2); Protein modification > phosphorylation > protein kinase (NEK) (5); Protein modification > phosphorylation > protein kinase (SCY1) (1); Protein modification > phosphorylation > protein kinase (TTK) (1); Protein modification > phosphorylation > protein kinase (ULK) (4); Protein modification > phosphorylation > protein kinase (VPS15) (1); Protein modification > phosphorylation > protein kinase (WEE) (1); Protein modification > phosphorylation > STE protein kinase superfamily (34); Protein modification > phosphorylation > protein kinase (TLK) (1); Protein modification > phosphorylation > atypical protein kinase (RIO) (2); Protein modification > phosphorylation > atypical protein kinase (ABC1) (15); Protein modification > phosphorylation > bifunctional cGMP-dependent protein kinase and phosphatase (PKG) (1); Protein modification > phosphorylation > protein tyrosine phosphatase (PTP) superfamily (5); Protein modification > phosphorylation > protein serine/threonine phosphatase superfamily (71); Protein modification > phosphorylation > protein aspartate phosphatase superfamily (17); Protein modification > phosphorylation > protein dual-specifity phosphatase families (4); Protein modification > phosphorylation > CMGC protein kinase superfamily (60); Protein modification > phosphorylation > CK protein kinase superfamily (9); Protein modification > phosphorylation > CAMK protein kinase superfamily (50); Protein modification > phosphorylation > AGC protein kinase superfamily (21); Protein modification > phosphorylation > protein kinase (Aurora) (2); Protein modification > phosphorylation > protein kinase (BUB) (1); Protein modification > phosphorylation > protein kinase (BUD32) (1)
